L-histidine biosynthesis in Weeksella virosa DSM 16922

Class: Amino-acid biosynthesis. Proteins placed by automatic annotation (unreviewed entries).

Sub-pathway: L-histidine from 5-phospho-alpha-D-ribose 1-diphosphate
Step 2 of 9: phosphoribosyl-ATP diphosphatase (EC 3.6.1.31). Genes: Weevi_1628 (F0NZH9)
  1-(5-phospho-beta-D-ribosyl)-ATP + H2O = 1-(5-phospho-beta-D-ribosyl)-5'-AMP + diphosphate + H(+) [RHEA:22828]
